L-threonine biosynthesis in Pseudooctadecabacter jejudonensis

Class: Amino-acid biosynthesis. Proteins placed by automatic annotation (unreviewed entries).

Sub-pathway: L-threonine from L-aspartate
Step 1 of 5: aspartate kinase (EC 2.7.2.4). Genes: ask (PSJ8397_02543, A0A1Y5SW96)
  L-aspartate + ATP = 4-phospho-L-aspartate + ADP [RHEA:23776]
Step 2 of 5: aspartate-semialdehyde dehydrogenase (EC 1.2.1.11). Genes: asd2 (PSJ8397_01389, A0A1Y5S5Z8)
  L-aspartate 4-semialdehyde + phosphate + NADP(+) = 4-phospho-L-aspartate + NADPH + H(+) [RHEA:24284]
Step 5 of 5: threonine synthase (EC 4.2.3.1). Genes: thrC (PSJ8397_02547, A0A1Y5SYB4)
  O-phospho-L-homoserine + H2O = L-threonine + phosphate [RHEA:10840]

Not placed at a step:
Other members. Genes: hom (PSJ8397_01997, A0A1Y5SJ12)
